Methylglyoxal degradation in Eudyptula minor

Class: Secondary metabolite metabolism. Proteins placed by automatic annotation (unreviewed entries).

Sub-pathway: (R)-lactate from methylglyoxal
Step 1 of 2: lactoylglutathione lyase (EC 4.4.1.5). Genes: Glo1 (FQV19_0008775, A0A8J4NJ34)
  (R)-S-lactoylglutathione = methylglyoxal + glutathione [RHEA:19069]
